EMBL GEMs Chitinophaga arvensicola DSM 3695: Fatty acid activation
Organism: Chitinophaga arvensicola DSM 3695
3 reactions and 1 gene.
The model file names no subsystems; reactions are grouped by the subsystem or pathway that their identifiers have in BiGG, VMH, KEGG or MetaCyc, so a group may be only a fragment of its pathway.

reaction | equation | compartment | EC | gene rule | PMID
FACOAL160: Fatty acid  CoA ligase  hexadecanoate | ATP + CoA + Hexadecanoate (n-C16:0) → AMP + Palmitoyl-CoA (n-C16:0CoA) + Diphosphate | cytosol | 6.2.1.3 | WP_089896736.1 | -
FACOAL180: Fatty acid  CoA ligase  octadecanoate | ATP + CoA + Octadecanoate (n-C18:0) → AMP + Diphosphate + Stearoyl-CoA (n-C18:0CoA) | cytosol | 6.2.1.3 | - | -
FACOAL181: Fatty acid  CoA ligase  octadecenoate | ATP + CoA + Octadecenoate (n-C18:1) → AMP + Octadecenoyl-CoA (n-C18:1CoA) + Diphosphate | cytosol | - | - | -